EMBL GEMs Crocinitomix catalasitica ATCC 23190: Glycine, serine, alanine, and threonine metabolism
Organism: Crocinitomix catalasitica ATCC 23190
3 reactions and 2 genes.
The model file names no subsystems; reactions are grouped by the subsystem or pathway that their identifiers have in BiGG, VMH, KEGG or MetaCyc, so a group may be only a fragment of its pathway.

- L-2-Amino-3-oxobutanoate + CoA → Acetyl-CoA + Glycine in the cytosol. Glycine C acetyltransferase  irreversible (EC 2.3.1.37), encoded by WP_027420260.1.
- L-Allo-threonine → Acetaldehyde + Glycine in the cytosol. L-allo-Threonine Aldolase (EC 4.1.2.5), encoded by WP_027420655.1.
- L-Threonine → Acetaldehyde + Glycine in the cytosol. Threonine aldolase (EC 4.1.2.5), encoded by WP_027420655.1.